L-valine biosynthesis in Anoxybacillus thermarum

Class: Amino-acid biosynthesis. Proteins placed by automatic annotation (unreviewed entries).

Sub-pathway: L-valine from pyruvate
Step 1 of 4: acetolactate synthase (EC 2.2.1.6). Genes: LH47_01365 (A0A0D0Q997), LH47_01364 (A0A0D0RSE2)
  2 pyruvate + H(+) = (2S)-2-acetolactate + CO2 [RHEA:25249]
Step 2 of 4: ketol-acid reductoisomerase (NADP(+)) (EC 1.1.1.86); ketol-acid reductoisomerase [NAD(P)(+)] (EC 1.1.1.383). Genes: ilvC (LH47_01366, A0A0D0QYM7)
  (2R)-2,3-dihydroxy-3-methylbutanoate + NADP(+) = (2S)-2-acetolactate + NADPH + H(+) [RHEA:22068]
  (2R,3R)-2,3-dihydroxy-3-methylpentanoate + NADP(+) = (S)-2-ethyl-2-hydroxy-3-oxobutanoate + NADPH + H(+) [RHEA:13493]
Step 3 of 4: dihydroxy-acid dehydratase (EC 4.2.1.9). Genes: ilvD (LH47_01887, A0A0D0RXL1)
  (2R)-2,3-dihydroxy-3-methylbutanoate = 3-methyl-2-oxobutanoate + H2O [RHEA:24809]
  (2R,3R)-2,3-dihydroxy-3-methylpentanoate = (S)-3-methyl-2-oxopentanoate + H2O [RHEA:27694]
Step 4 of 4: branched-chain-amino-acid transaminase (EC 2.6.1.42). Genes: ilvE (LH47_01363, A0A0D0S0V1)
  L-valine + 2-oxoglutarate = 3-methyl-2-oxobutanoate + L-glutamate [RHEA:24813]
  L-leucine + 2-oxoglutarate = 4-methyl-2-oxopentanoate + L-glutamate [RHEA:18321]
  L-isoleucine + 2-oxoglutarate = (S)-3-methyl-2-oxopentanoate + L-glutamate [RHEA:24801]
